IMP biosynthesis via salvage pathway in Nocardia donostiensis

Class: Purine metabolism. Proteins placed by automatic annotation (unreviewed entries).

Sub-pathway: IMP from hypoxanthine
Step 1 of 1: hypoxanthine phosphoribosyltransferase (EC 2.4.2.8). Genes: B0T46_17600 (A0A1W0BNR0)
  IMP + diphosphate = hypoxanthine + 5-phospho-alpha-D-ribose 1-diphosphate [RHEA:17973]
  GMP + diphosphate = guanine + 5-phospho-alpha-D-ribose 1-diphosphate [RHEA:25424]
